A KEGG organism pathway
Organism: Candidatus Methanospirare jalkutatii (Prokaryotes > Archaea > Methanobacteriota > Methanospirare)
Derived from the reference map by orthology, which does not show that the pathway is active here.
Only part of this genome's gene assignments is listed here.

Reactions:
* D-Ribose 5-phosphate + D-Glyceraldehyde 3-phosphate + L-Glutamine => Pyridoxal phosphate. D-Ribose 5-phosphate + D-Glyceraldehyde 3-phosphate + L-Glutamine <=> Pyridoxal phosphate + L-Glutamate + 3 H2O + Orthophosphate (R10089, EC 4.3.3.6). Catalysed by pyridoxal 5'-phosphate synthase pdxS subunit: pdxS (N2V74_00995), pdxS (N2V74_04865); pyridoxal 5'-phosphate synthase pdxT subunit: pdxT (N2V74_01000), pdxT (N2V74_04860).
* O-Phospho-4-hydroxy-L-threonine => 4-Hydroxy-L-threonine. O-Phospho-4-hydroxy-L-threonine + H2O <=> 4-Hydroxy-L-threonine + Orthophosphate (R05086, EC 4.2.3.1). Catalysed by threonine synthase: thrC (N2V74_07560).

Name of this pathway: Vitamin B6 metabolism - Candidatus Methanospirare jalkutatii
KEGG pathway mjk00750
Class: Metabolism > Metabolism of cofactors and vitamins

Modules complete in this genome:
* Pyridoxal phosphate biosynthesis, R5P + glyceraldehyde-3P + glutamine => pyridoxal-P (M00916)
